Ascorbate and aldarate metabolism in unclassified Ruminococcaceae (metagenomic species pangenome msp_0291)
Subsystem of Gut microbiome atlas model msp_0291, a genome-scale metabolic model of unclassified Ruminococcaceae (metagenomic species pangenome msp_0291). It holds 3 reactions.
The model file names no subsystems; reactions are grouped by the subsystem or pathway that their identifiers have in BiGG, VMH, KEGG or MetaCyc, so a group may be only a fragment of its pathway.

- H2O + L-Gulonolactone => H+ + Gulonate in the cytosol. L-Gulono-1,4-lactone lactonohydrolase (EC 3.1.1.17, 3.1.1.25), no gene assigned.
- H2O + Dehydroascorbate => H+ + 2,3-Dioxo-L-gulonate in the cytosol. L-Dehydroascorbate lactonohydrolase (EC 3.1.1.17), no gene assigned.
- H2O + L-Galactose 1-phosphate => Phosphate + H+ + L-Galactose in the cytosol. rxn07489 (EC 3.1.3.-), no gene assigned.